Phosphatidylglycerol biosynthesis in Pyricularia grisea

Class: Phospholipid metabolism. Proteins placed by automatic annotation (unreviewed entries).

Sub-pathway: phosphatidylglycerol from CDP-diacylglycerol
Step 1 of 2: CDP-diacylglycerol--glycerol-3-phosphate 1-phosphatidyltransferase (EC 2.7.8.5). Genes: PgNI_01977 (A0A6P8BLG0)
  a CDP-1,2-diacyl-sn-glycerol + sn-glycerol 3-phosphate = a 1,2-diacyl-sn-glycero-3-phospho-(1'-sn-glycero-3'-phosphate) + CMP + H(+) [RHEA:12593]
